One subsystem of EMBL GEMs Mycobacterium chelonae CCUG 47445, a genome-scale metabolic model of Mycobacterium chelonae CCUG 47445: 3 reactions and 10 genes.
The model file names no subsystems; reactions are grouped by the subsystem or pathway that their identifiers have in BiGG, VMH, KEGG or MetaCyc, so a group may be only a fragment of its pathway.

reaction | equation | compartment | EC | gene rule | PMID
Acyl-CoA dehydrogenase (butanoyl-CoA) | Crotonoyl-CoA + H+ + NADH → Butanoyl-CoA + NAD+ | cytosol | 1.3.99.2 | BB28_RS18120 [WP_030096887_1] or BB28_RS00360 [WP_046252048_1] or BB28_RS05750 [WP_046252796_1] or BB28_RS17395 [WP_046254403_1] or BB28_RS22680 [WP_046255156_1] | -
Acyl-CoA dehydrogenase (hexanoyl-CoA) | H+ + Trans-Hex-2-enoyl-CoA + NADH → Hexanoyl-CoA (n-C6:0CoA) + NAD+ | cytosol | 1.3.1.44 | BB28_RS18120 [WP_030096887_1] or BB28_RS00360 [WP_046252048_1] or BB28_RS05750 [WP_046252796_1] | -
Fatty acid  CoA ligase  tetradecanoate | ATP + CoA + Tetradecanoate (n-C14:0) → AMP + Diphosphate + Tetradecanoyl-CoA (n-C14:0CoA) | cytosol | - | BB28_RS17440 [WP_046254411_1] or BB28_RS20475 [WP_046254829_1] or BB28_RS21985 [WP_046255049_1] or fadD5 [WP_046255183_1] or BB28_RS04140 [WP_075874103_1] | -

Genes: BB28_RS18120, BB28_RS00360, BB28_RS05750, BB28_RS17395, BB28_RS22680, BB28_RS17440, BB28_RS20475, BB28_RS21985, fadD5, BB28_RS04140

Subsystem: Fatty Acid Degradation